selenate reduction

Organism: Zea mays NC350
Source: MaizeGDB_E2P2_NC350 E2P2 pathway table (computationally predicted pathway/genome database)

Identifier: PWY-6932
Synonyms: selenium metabolism; selenium assimilation
Pathway class: Selenium Metabolism
Linked pathways: hydrogen sulfide -> L-cysteine biosynthesis I
Evidence in the reference record: computational

Summary (from the reference record of this pathway):
General Background Selenium is an essential micronutrient for animals and humans but has not yet been proven to be an essential micronutrient for land plants [PMID 11683552, 16307305]. There is evidence, however, of Chlamydomonas proteins that contains a selenocysteine residue suggesting that algal species might also require Se0 [PMID 17105189, 12110581]. The health requirement of Se0 for humans and animals can be met by crops and forage plants that contain selenocompounds. Helianthus annuus among the oilseed crops was shown to be a good source for this micronutrient [PMID 15012198]. Despite its importance as a micronutrient, higher concentrations of Se0 are toxic to humans, other animals, and plants largely because transporters and enzymes involved in sulfur and sulfo-compound metabolism can often erroneously substitute Se0 for sulfur and can misincorporate seleno-amino acids into proteins [PMID 21913064, 12753978, 16661781]. In general, plants take up both selenate and selenite from soil. A series of reduction steps converts selenate to selenide / hydrogen selenide and this is assimilated into the seleno-amino acids selenocysteine and selenomethionine [PMID 19309459]. About This Pathway In many plant species the metabolism of selenium appears to mirror the metabolism of sulfur and often uses the same enzymes. Therefore, although this pathway has not been completely elucidated in plants, it has been built based on the comparable reductive sulfur assimilation pathway found in plants [PMID 16307305]. As in the sulfur reduction pathway, the ATP sulfurylase enzyme appears to catalyze the first step in selenium reduction. This claim is supported by the finding that overexpression of an Arabiopsis ATP sulfurylase promotes selenate reduction [PMID 9880353, 15941393]. The second step in the pathway is still being investigated. There is evidence for non-enzymatic conversion of adenosine 5'-phosphoselenate to selenite in vitro [PMID 328009], but selenite reductase activity has been observed in planta and has been measured in a number of selenium hyperaccumulators [PMID 15941393]. The latter part of the pathway is believed to differ from the parallel sulfur pathway. To date, there is no evidence that a sulfite reductase enzyme is needed to catalyze the transformation of selenite to hydrogen selenide in plants. Rather, evidence collected using pea chloroplasts suggests that this reaction can proceed non-enzymatically and uses both glutathione and NADPH as reducing agents. Expected intermediates are glutathioselenol and glutathioselenol. Analyses of the overall reduction of selenate to organic selenium suggest that the first step of selenate reduction is rate-limiting [PMID 9701603]. This pathway is believed to occur in the choloroplast [PMID 12753978].

Reactions in order:
1. selenate + ATP + 2 H+ => adenosine 5'-phosphoselenate + diphosphate (EC 2.7.7.4; RXN-12720)
   enzyme: sulfate adenylyltransferase, encoded by Zm00036ab058670, Zm00036ab092510, Zm00036ab163450, Zm00036ab187360, Zm00036ab220640, Zm00036ab414120
2. adenosine 5'-phosphoselenate + 2 glutathione => selenite + AMP + glutathione disulfide + 3 H+ (EC 1.8.4.9; RXN-12721)
   enzyme: adenylyl-sulfate reductase (glutathione), encoded by Zm00036ab106240, Zm00036ab109100, Zm00036ab141530, Zm00036ab332420
3. selenite + 4 glutathione + 2 H+ => selenodiglutathione + glutathione disulfide + 3 H2O (RXN-12864; spontaneous)
4. selenodiglutathione + NADPH + H+ => glutathioselenol + glutathione + NADP+ (EC 1.8.1; RXN-12865)
   no enzyme is linked to this step in the database
5. glutathioselenol + NADPH + H+ => hydrogen selenide + glutathione + NADP+ (EC 1.8.1; RXN-12867)
   no enzyme is linked to this step in the database

Genes (10): Zm00036ab058670, Zm00036ab092510, Zm00036ab163450, Zm00036ab187360, Zm00036ab220640, Zm00036ab414120, Zm00036ab106240, Zm00036ab109100, Zm00036ab141530, Zm00036ab332420
